Organism: Aramus guarauna. Proteins placed by automatic annotation (unreviewed entries).

Member: non-specific serine/threonine protein kinase (EC 2.7.11.1). Genes: Dcaf1 (ARAGUA_R14260, A0A7L1SN07)
  L-seryl-[protein] + ATP = O-phospho-L-seryl-[protein] + ADP + H(+) [RHEA:17989]
  L-threonyl-[protein] + ATP = O-phospho-L-threonyl-[protein] + ADP + H(+) [RHEA:46608]
Member: small monomeric GTPase (EC 3.6.5.2). Genes: Rab40b (ARAGUA_R14636, A0A7L1SHR7), Rab40c (ARAGUA_R06646, A0A7L1SS58)
  GTP + H2O = GDP + phosphate + H(+) [RHEA:19669]
Other members. Genes: Prkn (ARAGUA_R01791, A0A7L1SCJ4), Ube4a (ARAGUA_R06657, A0A7L1SD83), Spsb3 (ARAGUA_R07096, A0A7L1SDS0), Uhrf1 (ARAGUA_R11223, A0A7L1SDT0), Klhl17 (ARAGUA_R10860, A0A7L1SFH6), Cblb (ARAGUA_R03319, A0A7L1SG43), Socs1_0 (ARAGUA_R07567, A0A7L1SGM2), Socs4 (ARAGUA_R01014, A0A7L1SH07), Asb13 (ARAGUA_R01952, A0A7L1SH60), Siah1 (ARAGUA_R14174, A0A7L1SHH7), Asb3 (ARAGUA_R04120, A0A7L1SI50), Rnf185 (ARAGUA_R07645, A0A7L1SIY9), Uhrf2_0 (ARAGUA_R10382, A0A7L1SJL5), Spsb4 (ARAGUA_R00826, A0A7L1SJQ9), Nedd4l (ARAGUA_R00443, A0A7L1SJZ0), Cul4b (ARAGUA_R09431, A0A7L1SJZ1), Cish (ARAGUA_R14259, A0A7L1SK06), Rad18 (ARAGUA_R05320, A0A7L1SKW9), Fbxo5 (ARAGUA_R03731, A0A7L1SLD8), Dtx2 (ARAGUA_R03854, A0A7L1SLK3), Klhl3 (ARAGUA_R03080, A0A7L1SLP1), Rnf2 (ARAGUA_R09659, A0A7L1SLW7), Fbxo31 (ARAGUA_R08454, A0A7L1SM18), Uhrf2_1 (ARAGUA_R11940, A0A7L1SMC0), March4 (ARAGUA_R03763, A0A7L1SMT2), Asb14 (ARAGUA_R13729, A0A7L1SN05), Mkrn1_0 (ARAGUA_R08012, A0A7L1SNW4), Ubac1 (ARAGUA_R07359, A0A7L1SPC2), Klhl25 (ARAGUA_R02064, A0A7L1SPZ1), Tiparp (ARAGUA_R14359, A0A7L1SQC7), Dtx3l_0 (ARAGUA_R09446, A0A7L1SRL5), Socs3 (ARAGUA_R06088, A0A7L1SRU4), Asb2 (ARAGUA_R04626, A0A7L1SS61), Dcaf13 (ARAGUA_R10054, A0A7L1SST1), Hecw1 (ARAGUA_R11368, A0A7L1ST93), Asb5 (ARAGUA_R03975, A0A7L1STL1), Cul1 (ARAGUA_R01429, A0A7L1STX9), Asb15 (ARAGUA_R11094, A0A7L1SUY7), Asb6 (ARAGUA_R09731, A0A7L1SV31), Socs2 (ARAGUA_R00959, A0A7L1SVT5), Rnf146 (ARAGUA_R03429, A0A7L1SWE3), Dtx3l_1 (ARAGUA_R12054, A0A7L1SWK4), Asb4 (ARAGUA_R09368, A0A7L1SWX1), Klhl36 (ARAGUA_R11023, A0A7L1SWY2), Ube4b (ARAGUA_R04828, A0A7L1SX59), Wwp2 (ARAGUA_R14380, A0A7L1SXE1), Socs5 (ARAGUA_R12329, A0A7L1SY44), Rnf166 (ARAGUA_R11698, A0A7L1SZ24), Dtx4 (ARAGUA_R08168, A0A7L1SZ49), Anapc16 (ARAGUA_R11941, A0A7L1SZ68), Hectd1 (ARAGUA_R09707, A0A7L1SZ76), Asb1 (ARAGUA_R08636, A0A7L1SZA0), Rnf114 (ARAGUA_R03810, A0A7L1SZI3), Sh3rf3 (ARAGUA_R09301, A0A7L1SZL5), Cul3 (ARAGUA_R12256, A0A7L1SZM6), Uba6 (ARAGUA_R01920, A0A7L1SZT7), Fbxo25 (ARAGUA_R00599, A0A7L1SZX5), Rnf20 (ARAGUA_R04180, A0A7L1T099), Asb18 (ARAGUA_R02922, A0A7L1T0C2), Trip12 (ARAGUA_R04842, A0A7L1T0U7), Ddb1 (ARAGUA_R01236, A0A7L1T163), Traf6 (ARAGUA_R01365, A0A7L1T1V1), Rnf182_1 (ARAGUA_R03312, A0A7L1T245), March11 (ARAGUA_R02396, A0A7L1T2E0), Rnf182_0 (ARAGUA_R10982, A0A7L1T2F0), Sh3rf1 (ARAGUA_R04203, A0A7L1T351), Spsb1 (ARAGUA_R04830, A0A7L1T361), Cul4a (ARAGUA_R03542, A0A7L1T3C2), Spop (ARAGUA_R05009, A0A7L1T3D1), Anapc2 (ARAGUA_R10770, A0A7L1T3P1), Asb12 (ARAGUA_R14613, A0A7L1T418), Herc2 (ARAGUA_R08078, A0A7L1T497), Mylip (ARAGUA_R13436, A0A7L1T4R3), Asb10 (ARAGUA_R04940, A0A7L1T5E1), Siah2 (ARAGUA_R10630, A0A7L1T5F1), Dtx1 (ARAGUA_R05724, A0A7L1T5W6), Neurl2 (ARAGUA_R00469, A0A7L1T5W8), Prpf19 (ARAGUA_R08597, A0A7L1T627), Wsb2 (ARAGUA_R05804, A0A7L1T670), Chfr (ARAGUA_R04077, A0A7L1T6C3), Cbll1 (ARAGUA_R02231, A0A7L1T6D4), Rnf125 (ARAGUA_R14985, A0A7L1T6W4), Ubr2 (ARAGUA_R04333, A0A7L1T7J8), Nedd4 (ARAGUA_R13312, A0A7L1T866), Socs7 (ARAGUA_R07053, A0A7L1T8C2), Mib1 (ARAGUA_R00737, A0A7L1T909), Cbl (ARAGUA_R02279, A0A7L1T937), Klhl15 (ARAGUA_R11785, A0A7L1T9S2), Ltn1_1 (ARAGUA_R08037, A0A7L1TAX7), Rnf43 (ARAGUA_R06458, A0A7L1TB33), Znrf3 (ARAGUA_R04211, A0A7L1TB50), Klhl22 (ARAGUA_R13921, A0A7L1TBN9), Rnf182_2 (ARAGUA_R06910, A0A7L1TD64), Socs6 (ARAGUA_R11878, A0A7L1TDX7), Rnf152 (ARAGUA_R12770, A0A7L1TE07), Fbxo43 (ARAGUA_R14414, A0A7L1TEQ1), Wsb1 (ARAGUA_R01854, A0A7L1TEV2), Rbck1 (ARAGUA_R05808, A0A7L1TEW8), Ltn1_0 (ARAGUA_R08036, A0A7L1TFC2), Asb7 (ARAGUA_R06035, A0A7L1TFF6), Smurf1 (ARAGUA_R03211, A0A7L1TFH2), Rnf138 (ARAGUA_R06602, A0A7L1TFT7), Rnf2a (ARAGUA_R04354, A0A7L1TG29), Kctd21 (ARAGUA_R06635, A0A7L1TG44), Asb11 (ARAGUA_R00906, A0A7L1THI2), Keap1 (ARAGUA_R04366, A0A7L1THJ9), Siah3 (ARAGUA_R14070, A0A7L1THS5), Fbxo32 (ARAGUA_R06983, A0A7L1TJZ0), Asb9 (ARAGUA_R00903, A0A7L1TMC7)

Pathway: protein ubiquitination (protein modification) in Aramus guarauna.
